Fatty acid metabolism in Gossypium mustelinum

Class: Lipid metabolism. Proteins placed by automatic annotation (unreviewed entries).

Member: stearoyl-[acyl-carrier-protein] 9-desaturase (EC 1.14.19.2). Genes: E1A91_D10G138100v1 (A0A5D2T6K0), E1A91_D10G138000v1 (A0A5D2T9U0), E1A91_D07G139200v1 (A0A5D2U9U6), E1A91_D05G361300v1 (A0A5D2V598), E1A91_D05G361100v1 (A0A5D2V5E0), E1A91_D03G081900v1 (A0A5D2VKF5), E1A91_D02G131200v1 (A0A5D2VVW2), E1A91_A12G015200v1 (A0A5D2WNT0), E1A91_A10G160100v1 (A0A5D2XN79), E1A91_A10G160200v1 (A0A5D2XQ59), E1A91_A07G135200v1 (A0A5D2YJV9), E1A91_A05G346500v1 (A0A5D2ZDB2), E1A91_A05G346700v1 (A0A5D2ZGC4), E1A91_A02G095100v1 (A0A5D3A545), E1A91_A02G127900v1 (A0A5D3AAL0)
  octadecanoyl-[ACP] + 2 reduced [2Fe-2S]-[ferredoxin] + O2 + 2 H(+) = (9Z)-octadecenoyl-[ACP] + 2 oxidized [2Fe-2S]-[ferredoxin] + 2 H2O [RHEA:11776]
Member: long-chain-fatty-acid--CoA ligase (EC 6.2.1.3). Genes: E1A91_D11G026200v1 (A0A5D2SMK6), E1A91_D11G351700v1 (A0A5D2T157), E1A91_D09G069000v1 (A0A5D2TIS6), E1A91_D07G147800v1 (A0A5D2U815), E1A91_D03G094200v1 (A0A5D2VM33), E1A91_D01G024100v1 (A0A5D2W2J3), E1A91_D01G024200v1 (A0A5D2W2R9), E1A91_D01G214200v1 (A0A5D2WC25), E1A91_A11G026800v1 (A0A5D2X1M6), E1A91_A11G337700v1 (A0A5D2XEG8), E1A91_A09G061900v1 (A0A5D2XXC2), E1A91_A07G142500v1 (A0A5D2YL81), E1A91_A02G113500v1 (A0A5D3A419), E1A91_A01G025300v1 (A0A5D3A8U3), E1A91_A01G025400v1 (A0A5D3AEH6), E1A91_A01G196200v1 (A0A5D3AJF7)
  a long-chain fatty acid + ATP + CoA = a long-chain fatty acyl-CoA + AMP + diphosphate [RHEA:15421]
Other members. Genes: E1A91_D01G086700v1 (A0A5D2W4P7), E1A91_A01G083000v1 (A0A5D3ACQ5)
